Organism: Volvox reticuliferus. Proteins placed by automatic annotation (unreviewed entries).

Sub-pathway: succinate from succinyl-CoA (ligase route)
Step 1 of 1: succinate--CoA ligase (ADP-forming) (EC 6.2.1.5). Genes: Vretifemale_5800 (A0A8J4C5S4), Vretifemale_15151 (A0A8J4FWD4)
  succinate + ATP + CoA = succinyl-CoA + ADP + phosphate [RHEA:17661]

Sub-pathway: fumarate from succinate (eukaryal route)
Step 1 of 1: succinate dehydrogenase (EC 1.3.5.1). Genes: Vretifemale_5840 (A0A8J4G653)
  a quinone + succinate = fumarate + a quinol [RHEA:40523]

Pathway: tricarboxylic acid cycle (carbohydrate metabolism) in Volvox reticuliferus.
